A KEGG organism pathway
Organism: Paenibacillus nuruki (Prokaryotes > Bacteria > Bacilli > Paenibacillus)
Derived from the reference map by orthology, which does not show that the pathway is active here.

Reaction sequence 1
(1) D-Glucose 1-phosphate => dTDP-glucose. dTTP + D-Glucose 1-phosphate <=> Diphosphate + dTDP-glucose (R02328, EC 2.7.7.24). Catalysed by glucose-1-phosphate thymidylyltransferase: AASFL403_22170.
(2) dTDP-glucose => dTDP-4-oxo-6-deoxy-D-glucose. dTDP-glucose <=> dTDP-4-oxo-6-deoxy-D-glucose + H2O (R06513, EC 4.2.1.46). Catalysed by dTDP-glucose 4,6-dehydratase: rfbB (AASFL403_22180).
(3) dTDP-4-oxo-6-deoxy-D-glucose <=> dTDP-4-dehydro-beta-L-rhamnose (R06514, EC 5.1.3.13). Catalysed by dTDP-4-dehydrorhamnose 3,5-epimerase: rfbC (AASFL403_22175).
(4) dTDP-4-dehydro-beta-L-rhamnose => dTDP-L-rhamnose. dTDP-L-rhamnose + NADP+ <=> dTDP-4-dehydro-beta-L-rhamnose + NADPH + H+ (R02777, EC 1.1.1.133). Catalysed by dTDP-4-dehydrorhamnose reductase: rfbD (AASFL403_22185).

Reaction sequence 2
(1) D-Glucose 1-phosphate => dTDP-glucose. Reaction R02328 (AASFL403_22170), as in step 1 of reaction sequence 1.
(2) dTDP-glucose => dTDP-4-oxo-6-deoxy-D-glucose. Reaction R06513 (rfbB), as in step 2 of reaction sequence 1.
(3) dTDP-4-oxo-6-deoxy-D-glucose => dTDP-4-amino-4,6-dideoxy-D-galactose. dTDP-4-amino-4,6-dideoxy-D-galactose + 2-Oxoglutarate <=> dTDP-4-oxo-6-deoxy-D-glucose + L-Glutamate (R04438, EC 2.6.1.59). Catalysed by dTDP-4-amino-4,6-dideoxygalactose transaminase: AASFL403_22165.
(4) dTDP-4-amino-4,6-dideoxy-D-galactose => dTDP-4-acetamido-4,6-dideoxy-alpha-D-galactose. Acetyl-CoA + dTDP-4-amino-4,6-dideoxy-D-galactose <=> CoA + dTDP-4-acetamido-4,6-dideoxy-alpha-D-galactose (R10142, EC 2.3.1.210). Catalysed by dTDP-4-amino-4,6-dideoxy-D-galactose acyltransferase: AASFL403_22155.

Reaction sequence 3
(1) GDP-mannose => GDP-4-dehydro-6-deoxy-D-mannose. GDP-mannose <=> GDP-4-dehydro-6-deoxy-D-mannose + H2O (R00888, EC 4.2.1.47). Catalysed by GDPmannose 4,6-dehydratase: gmd (AASFL403_16710).
(2) GDP-4-dehydro-6-deoxy-D-mannose => GDP-L-fucose. GDP-L-fucose + NADP+ <=> GDP-4-dehydro-6-deoxy-D-mannose + NADPH + H+ (R05692, EC 1.1.1.271). Catalysed by GDP-L-fucose synthase: AASFL403_16715.

Further reactions
- UDP-glucose => UDP-glucuronate. UDP-glucose + H2O + 2 NAD+ <=> UDP-glucuronate + 2 NADH + 2 H+ (R00286, EC 1.1.1.22). Catalysed by UDPglucose 6-dehydrogenase: AASFL403_16660.
- UDP-N-acetyl-alpha-D-glucosamine <=> UDP-N-acetyl-D-mannosamine (R00420, EC 5.1.3.14). Catalysed by UDP-N-acetylglucosamine 2-epimerase (non-hydrolysing): wecB (AASFL403_21635).
- D-Mannose 1-phosphate <=> GDP-mannose. GTP + D-Mannose 1-phosphate <=> Diphosphate + GDP-mannose (R00885, EC 2.7.7.13). Catalysed by mannose-1-phosphate guanylyltransferase: AASFL403_11405; mannose-1-phosphate guanylyltransferase / mannose-6-phosphate isomerase: AASFL403_03130, AASFL403_16670.
- D-Glucose 1-phosphate <=> UDP-glucose. UTP + D-Glucose 1-phosphate <=> Diphosphate + UDP-glucose (R00289, EC 2.7.7.9). Catalysed by UTP--glucose-1-phosphate uridylyltransferase: galU (AASFL403_16725), galU (AASFL403_22105), galU (AASFL403_22110).
- N-Acetyl-alpha-D-glucosamine 1-phosphate => UDP-N-acetyl-alpha-D-glucosamine. UTP + N-Acetyl-alpha-D-glucosamine 1-phosphate <=> Diphosphate + UDP-N-acetyl-alpha-D-glucosamine (R00416, EC 2.7.7.23). Catalysed by bifunctional UDP-N-acetylglucosamine pyrophosphorylase / glucosamine-1-phosphate N-acetyltransferase: glmU (AASFL403_18755).

Compounds on the reference map, across all species
UDP-glucose; UDP-N-acetyl-alpha-D-glucosamine; UDP-alpha-D-galactose; D-Fructose 6-phosphate; GDP-mannose; D-Glucose 1-phosphate; CMP-N-acetylneuraminate; UDP-glucuronate; UDP-N-acetyl-D-galactosamine; N-Acetylneuraminate; D-Mannose 6-phosphate; GDP-L-fucose; CDP-glucose; UDP-D-galacturonate; D-Mannose 1-phosphate; N-Acetyl-D-mannosamine; dTDP-4-dehydro-beta-L-rhamnose; dTDP-glucose; UDP-N-acetyl-D-mannosamine; CDP-4-dehydro-6-deoxy-D-glucose; GDP-4-dehydro-6-deoxy-D-mannose; CDP-abequose; UDP-L-iduronate; GDP-6-deoxy-D-talose; GDP-6-deoxy-D-mannose; dTDP-6-deoxy-beta-L-talose; dTDP-L-rhamnose; CDP-3,6-dideoxy-D-glucose; CDP-3,6-dideoxy-D-mannose; UDP-alpha-D-galactofuranose; dTDP-4-amino-4,6-dideoxy-D-glucose; CDP-4-dehydro-3,6-dideoxy-D-glucose; dTDP-4-amino-4,6-dideoxy-D-galactose; N-Acetyl-alpha-D-glucosamine 1-phosphate; UDP-N-acetyl-2-amino-2-deoxy-D-glucuronate; UDP-2-acetamido-4-dehydro-2,6-dideoxyglucose; UDP-2-acetamido-4-amino-2,4,6-trideoxy-alpha-D-glucose; dTDP-4-acetamido-4,6-dideoxy-D-glucose; UDP-N-acetyl-D-mannosaminouronate; dTDP-D-fucose; dTDP-4-oxo-6-deoxy-D-glucose; dTDP-3-oxo-6-deoxy-D-glucose; dTDP-3-amino-3,6-dideoxy-D-glucose; UDP-N-acetyl-D-galactosaminuronic acid; CDP-4-dehydro-3,6-dideoxy-D-glucose epimer; CDP-ascarylose; UDP-2,3-diacetamido-2,3-dideoxy-alpha-D-glucuronate; UDP-2,3-diacetamido-2,3-dideoxy-alpha-D-mannuronate; UDP-2-acetamido-2,6-dideoxy-beta-L-arabino-hexos-4-ulose; dTDP-3-amino-3,6-dideoxy-alpha-D-galactopyranose; dTDP-3-dehydro-6-deoxy-alpha-D-galactopyranose; UDP-4-amino-4,6-dideoxy-N-acetyl-beta-L-altrosamine; UDP-2,4-bis(acetamido)-2,4,6-trideoxy-beta-L-altropyranose; 2,4-Bis(acetamido)-2,4,6-trideoxy-beta-L-altropyranose; Pseudaminic acid; CMP-pseudaminic acid; dTDP-3-acetamido-3,6-dideoxy-alpha-D-galactopyranose; UDP-2-acetamido-3-amino-2,3-dideoxy-alpha-D-glucuronate; UDP-2-acetamido-2-deoxy-alpha-D-ribo-hex-3-uluronate; dTDP-4-acetamido-4,6-dideoxy-alpha-D-galactose; GDP-4-dehydro-3,6-dideoxy-alpha-D-mannose; GDP-beta-L-colitose; GDP-4-amino-4,6-dideoxy-alpha-D-mannose; GDP-4-acetamido-4,6-dideoxy-alpha-D-mannose; dTDP-alpha-D-fucofuranose; UDP-2-acetamido-2,6-dideoxy-beta-L-talose; UDP-2-acetamido-2,6-dideoxy-beta-L-lyxo-4-hexulose; UDP-N-acetyl-beta-L-fucosamine; UDP-2-acetamido-2-deoxy-alpha-D-galacturonamide; UDP-2,3-dideoxy-2-acetamido-3-acetamidino-alpha-D-mannuronic acid; UDP-2-acetamido-4-(D-alanylamino)-2,4,6-trideoxy-alpha-D-glucopyranose; UDP-2-acetamido-4-(D-alanylamino)-2,4,6-trideoxy-alpha-D-mannopyranose; 2-Acetamido-4-(D-alanylamino)-2,4,6-trideoxy-D-mannopyranose; 5-N-Acetyl-7-N-(D-alanyl)-legionaminic acid; CMP-5-N-acetyl-7-N-(D-alanyl)-legionaminic acid; UDP-2,4-diacetamido-2,4,6-trideoxy-beta-L-idose; UDP-2,4-diacetamido-2,4,6-trideoxy-beta-L-gulose; 2,4-Diacetamido-2,4,6-trideoxy-beta-L-gulose; 5,7-Diacetamido-3,5,7,9-tetradeoxy-L-glycero-D-galacto-non-2-ulosonic acid; CMP-5,7-diacetamido-3,5,7,9-tetradeoxy-L-glycero-D-galacto-non-2-ulosonic acid; dTDP-3-acetamido-3,6-dideoxy-alpha-D-glucose; UDP-2-acetamido-2,6-dideoxy-beta-L-mannose; UDP-2-acetamido-2,6-dideoxy-beta-L-glucose; UDP-2-acetamido-2,6-dideoxy-alpha-D-galactose; UDP-2-acetamido-2,6-dideoxy-alpha-D-glucose; UDP-2,6-dideoxy-2-acetamidino-beta-L-galactose; UDP-4-amino-4,6-dideoxy-N-acetyl-beta-L-idosamine; GDP-N-formyl-alpha-D-perosamine; UDP-2-acetamido-4-amino-2,4,6-trideoxy-D-galactose; UDP-2-acetamido-2-deoxy-L-altruronic acid

Name of this pathway: O-Antigen nucleotide sugar biosynthesis - Paenibacillus nuruki
KEGG pathway pnk00541
Class: Metabolism > Glycan biosynthesis and metabolism

The O-antigen is a repetitive glycan polymer with a repeat unit of two to six sugar residues, and comprises the outermost and immunogenic domain of the lipopolysaccharide (map00540). Most of the sugar residues are derived from nucleotide sugars and the genes for their biosynthesis seem to be well conserved among Gram-negative bacterial species. They include UDP-sugars synthesized from Glc-1P via UDP-Glc or from GlcNAc-1P via UDP-GlcNAc, GDP-sugars synthesized from Fru-6P via GDP-Man, and dTDP-sugars and CDP-sugars synthesized from Glc-1P via dTDP-Glc and CDP-Glc, respectively. CMP-sugars are also synthesized from UDP-GlcNAc. The O-antigen nucleotide sugar biosynthesis genes often form gene clusters with glycosyltransferase genes and other processing genes such as for translocation and polymerization.

Modules complete in this genome
- dTDP-L-Rha biosynthesis, Glc-1P => dTDP-L-Rha (M00793)
- GDP-L-Fuc biosynthesis, GDP-Man => GDP-L-Fuc (M01016)
- dTDP-D-Fuc4NAc biosynthesis, Glc-1P => dTDP-D-Fuc4NAc (M01025)

Related pathways
- Amino sugar and nucleotide sugar metabolism
